D-Amino acid metabolism - Gimibacter soli
KEGG pathway gso00470
Organism: Gimibacter soli (Prokaryotes > Bacteria > Alphaproteobacteria > Gimibacter)
Derived from the reference map by orthology, which does not show that the pathway is active here.
Class: Metabolism > Metabolism of other amino acids

Hydroxyproline degradation, trans-4-hydroxy-L-proline => 2-oxoglutarate (module M00948, partly present)
1) Hydroxyproline <=> cis-4-Hydroxy-D-proline (R03296, EC 5.1.1.8). Catalysed by 4-hydroxyproline epimerase: PH603_13600.
2) cis-4-Hydroxy-D-proline => 1-Pyrroline-4-hydroxy-2-carboxylate. Reaction R11428. No gene is listed for this step.
3) 1-Pyrroline-4-hydroxy-2-carboxylate => 2,5-Dioxopentanoate. 1-Pyrroline-4-hydroxy-2-carboxylate + H2O <=> 2,5-Dioxopentanoate + Ammonia (R02280, EC 3.5.4.22). Catalysed by 1-pyrroline-4-hydroxy-2-carboxylate deaminase: PH603_13605.
4) 2,5-Dioxopentanoate => 2-Oxoglutarate. Reaction R00264. No gene is listed for this step.

Further reactions
- D-Arginine => 5-Guanidino-2-oxopentanoate. D-Arginine + Acceptor + H2O <=> 5-Guanidino-2-oxopentanoate + Ammonia + Reduced acceptor (R11018, EC 1.4.99.6). Catalysed by D-arginine dehydrogenase: PH603_04745.
- D-Ornithine <=> 5-Amino-2-oxopentanoic acid. D-Ornithine + 2-Oxo acid <=> 5-Amino-2-oxopentanoic acid + D-Amino acid (R02459, EC 2.6.1.21). Catalysed by D-alanine transaminase: PH603_16275.
- D-Arginine <=> 5-Guanidino-2-oxopentanoate. D-Arginine + 2-Oxo acid <=> 5-Guanidino-2-oxopentanoate + D-Amino acid (R02924, EC 2.6.1.21). Catalysed by D-alanine transaminase: PH603_16275.
- L-Arginine <=> D-Arginine (R00567, EC 5.1.1.10). Catalysed by amino-acid racemase: PH603_01000.
- D-Alanine <=> Pyruvate. D-Alanine + 2-Oxoglutarate <=> Pyruvate + D-Glutamate (R01148, EC 2.6.1.21). Catalysed by D-alanine transaminase: PH603_16275.
- D-Alanine => D-Alanyl-D-alanine. ATP + 2 D-Alanine <=> ADP + Orthophosphate + D-Alanyl-D-alanine (R01150, EC 6.3.2.4). Catalysed by D-alanine-D-alanine ligase: PH603_02050.
- D-Alanine <=> Pyruvate. D-Amino acid + Pyruvate <=> 2-Oxo acid + D-Alanine (R01344, EC 2.6.1.21). Catalysed by D-alanine transaminase: PH603_16275.
- L-Glutamine <=> D-Glutamine (R00579, EC 5.1.1.10). Catalysed by amino-acid racemase: PH603_01000.
- D-Glutamine => D-Glutamate. D-Glutamine + H2O <=> D-Glutamate + Ammonia (R01579, EC 3.5.1.2). Catalysed by phosphoribosylformylglycinamidine synthase subunit PurQ / glutaminase: purQ (PH603_08380).
- D-Glutamate => UDP-N-acetylmuramoyl-L-alanyl-D-glutamate. ATP + UDP-N-acetylmuramoyl-L-alanine + D-Glutamate <=> ADP + Orthophosphate + UDP-N-acetylmuramoyl-L-alanyl-D-glutamate (R02783, EC 6.3.2.9). Catalysed by UDP-N-acetylmuramoylalanine--D-glutamate ligase: murD (PH603_06715).
- D-Glutamate => N-Acetyl-D-glutamate. D-Glutamate + Acetyl-CoA <=> N-Acetyl-D-glutamate + CoA (R13096, EC 2.3.1.-). Catalysed by D-glutamate N-acetyltransferase: PH603_00910.
- N-Acetyl-D-glutamate <=> N-Acetyl-L-glutamate (R13097, EC 5.1.1.25). Catalysed by L-Ala-D/L-Glu epimerase / N-acetyl-D-glutamate racemase: PH603_00915, PH603_05645, PH603_05705, PH603_06080.
- L-Glutamate <=> D-Glutamate (R00260, EC 5.1.1.3). Catalysed by glutamate racemase: PH603_15605.
- L-Serine <=> D-Serine (R00589, EC 5.1.1.10). Catalysed by amino-acid racemase: PH603_01000.
- L-Ornithine <=> D-Ornithine (R00672, EC 5.1.1.10). Catalysed by amino-acid racemase: PH603_01000.
- D-Phenylalanine => Phenylpyruvate. D-Phenylalanine + H2O + Quinone <=> Phenylpyruvate + Ammonia + Hydroquinone (R01374, EC 1.4.5.1). Catalysed by D-amino-acid dehydrogenase: PH603_07355.
- D-Phenylalanine <=> Phenylpyruvate. D-Phenylalanine + 2-Oxoglutarate <=> Phenylpyruvate + D-Glutamate (R01582, EC 2.6.1.21). Catalysed by D-alanine transaminase: PH603_16275.
- L-Cysteine <=> D-Cysteine (R00903, EC 5.1.1.10). Catalysed by amino-acid racemase: PH603_01000.
- LL-2,6-Diaminoheptanedioate <=> meso-2,6-Diaminoheptanedioate (R02735, EC 5.1.1.7). Catalysed by diaminopimelate epimerase: dapF (PH603_16000).
- meso-2,6-Diaminoheptanedioate => L-Lysine. meso-2,6-Diaminoheptanedioate <=> L-Lysine + CO2 (R00451, EC 4.1.1.20). Catalysed by diaminopimelate decarboxylase: lysA (PH603_04215), lysA (PH603_05635).
- L-Lysine <=> D-Lysine (R00460, EC 5.1.1.10). Catalysed by amino-acid racemase: PH603_01000.
- D-Lysine => 6-Amino-2-oxohexanoate. D-Lysine + 2-Oxo acid <=> 6-Amino-2-oxohexanoate + D-Amino acid (R02851, EC 2.6.1.21). Catalysed by D-alanine transaminase: PH603_16275.
